Organism: Geobacillus genomosp. 3. Proteins placed by automatic annotation (unreviewed entries).

Other members. Genes: M493_17760 (S5ZT77)

Pathway: butanoate metabolism (lipid metabolism) in Geobacillus genomosp. 3.
